Lipid metabolism > sphingolipid biosynthesis > serine C-palmitoyltransferase complex > catalytic subunit LCB1
Actinidia chinensis, MapMan bin assignment (PLAZA 5.0)

Identifier: 5.4.1.1
Parent bin: Lipid metabolism > sphingolipid biosynthesis > serine C-palmitoyltransferase complex

Genes assigned to this bin (1):
- Actinidia17302
